A KEGG organism pathway
Organism: Megamonas funiformis (Prokaryotes > Bacteria > other Bacillota > Megamonas)
The steps and any description are KEGG's general ones. This genome's genes are matched to them by orthology.

Reactions
  Enzyme N6-(dihydrolipoyl)lysine => Enzyme N6-(lipoyl)lysine. Enzyme N6-(dihydrolipoyl)lysine + NAD+ <=> Enzyme N6-(lipoyl)lysine + NADH + H+ (R07618, EC 1.8.1.4). Catalysed by dihydrolipoyl dehydrogenase: lpdA (GXM21_00845).
  D-Lysine <=> 6-Amino-2-oxohexanoate. D-Lysine + 2-Oxo acid <=> 6-Amino-2-oxohexanoate + D-Amino acid (R02851, EC 2.6.1.21). Catalysed by D-alanine transaminase: GXM21_08270.

Compounds on the reference map, across all species
Acetyl-CoA; 2-Oxoglutarate; Glycine; Succinate; L-Lysine; Thiamin diphosphate; Butanoyl-CoA; Acetoacetate; 2-Oxoadipate; Acetoacetyl-CoA; L-Pipecolate; 5-Aminopentanoate; N6-(L-1,3-Dicarboxypropyl)-L-lysine; (S)-2,3,4,5-Tetrahydropyridine-2-carboxylate; Carnitine; Glutarate; Glutaryl-CoA; D-Lysine; Crotonoyl-CoA; L-2-Aminoadipate; 5-Aminopentanamide; (R)-2-Hydroxyglutarate; (3S)-3,6-Diaminohexanoate; (S)-3-Hydroxybutanoyl-CoA; 4-Trimethylammoniobutanal; 4-Trimethylammoniobutanoate; (3S,5S)-3,5-Diaminohexanoate; Procollagen 5-hydroxy-L-lysine; (3S)-3-Hydroxy-N6,N6,N6-trimethyl-L-lysine; Cadaverine; Protein lysine; N6-Acetyl-L-lysine; 5-Acetamidopentanoate; (S)-2-Hydroxyglutarate; 6-Amino-2-oxohexanoate; 5-Oxopentanoate; 5-Phosphooxy-L-lysine; (S)-5-Amino-3-oxohexanoic acid; N6,N6,N6-Trimethyl-L-lysine; D-Lysopine; L-2-Aminoadipate 6-semialdehyde; Delta1-Piperideine-2-carboxylate; 5-(D-Galactosyloxy)-L-lysine-procollagen; (2R,5S)-2,5-Diaminohexanoate; L-3-Aminobutyryl-CoA; Protein N6-methyl-L-lysine; Protein N6,N6-dimethyl-L-lysine; Protein N6,N6,N6-trimethyl-L-lysine; 6-Acetamido-2-oxohexanoate; 2-Amino-5-oxohexanoate; [Dihydrolipoyllysine-residue succinyltransferase] S-glutaryldihydrolipoyllysine; 5-Aminopentanal; Enzyme N6-(lipoyl)lysine; Enzyme N6-(dihydrolipoyl)lysine; L-Hydroxylysine; 4-Carboxy-1-hydroxybutyryl-ThPP

Name of this pathway: Lysine degradation - Megamonas funiformis
KEGG pathway mfun00310
Class: Metabolism > Amino acid metabolism

Related pathways
  Citrate cycle (TCA cycle); Lysine biosynthesis; Biotin metabolism
